Tgm4
Organism: Rattus norvegicus (translated from human by orthology)
Evidence: text mining, prediction, high-throughput screens or automatic expansion of pathway diagrams; not curated as such by hand
Identifier: A0A0G2KAX6

Text-mined or predicted regulation:
- Transcription factors without a cited paper, each regulates transcription of Tgm4: A0A8I5ZMQ8, Egr1, Fos, Hnf4a, Tfap2c [PAZAR, DoRothEA confidence D]